Organism: Zea mays
Source: MapMan bin assignment (MapMan store resource 537)

Genes assigned to this bin (3):
- LOC103630692 (zinc finger protein-related)
- LOC103651324 (zinc finger protein-related)
- LOC541975 (putative zinc finger protein)

MapMan bin: Nutrient uptake > transition metal homeostasis > regulation > iron cation sensor protein (HRZ/BRUTUS)
Identifier: 25.4.2.3
Parent bin: Nutrient uptake > transition metal homeostasis > regulation
